# Fibulorhizoctonia sp. CBS 109695 (Fibsp1)

Carbohydrate-active enzymes of this genome, by CAZy family (JGI protein ids).
Taxonomy ID: 436010
Lineage: cellular organisms; Eukaryota; Opisthokonta; Fungi; Dikarya; Basidiomycota; Agaricomycotina; Agaricomycetes; Agaricomycetidae; Atheliales; Atheliaceae; Fibularhizoctonia; unclassified Fibularhizoctonia
PMID: 26659563
Glycoside Hydrolases (GH) in 536 proteins; GlycosylTransferases (GT) in 98 proteins; Polysaccharide Lyases (PL) in 22 proteins; Carbohydrate Esterases (CE) in 49 proteins; Auxiliary Activitys (AA) in 122 proteins; Carbohydrate-Binding Modules (CBM) in 86 proteins

GH1 (2): 899829; 789726
GH2 (12): 809273; 405134; 1055907; 834614; 899113; 1050853; 800452; 1046631; 920518; 435535; 834620; 931686
GH3 (21): 814494; 907395; 1052168; 808174; 919944; 920408; 964443; 927913; 1048630; 778405; 917217; 823711; 879753; 874154; 659374; 766775; 956429; 918698; 791242; 866329; 788264
GH5 (50): 900822; 793707; 815053; 952390; 796935; 873454; 944469; 1043508; 952484; 736632; 1041438; 1047036; 952391; 760513; 1043268; 1054246; 1037627; 800460; 738777; 1043506; 970429; 931471; 820677; 898573; 1054996; 792728; 921170; 939096; 1041730; 1043517; 931477; 740402; 1009717; 1053490; 1037907; 952781; 932541; 722636; 941471; 1041735; 1041743; 1044681; 1055241; 883434; 823965; 918429; 1047127; 900817; 1037879; 838112
GH7 (14): 1042362; 927101; 784973; 917435; 1039001; 822452; 851890; 838789; 1039046; 851883; 822440; 1038999; 851865; 816310
GH7+CBM1 (7): 791113; 778802; 1040490; 922656; 816297; 928416; 797041
GH9 (3): 735493; 806865; 821808
GH10 (4): 760943; 1015325; 956437; 824248
GH11 (4): 912953; 748875; 912951; 958060
GH11+CBM1 (1): 868950
GH12 (4): 1048702; 1048701; 893800; 1048700
GH13 (18): 1042669; 781591; 920073; 739657; 832091; 923532; 1043797; 739609; 787683; 924822; 879840; 883803; 787658; 922585; 959662; 1055286; 1043795; 931311
GH13+CBM20 (2): 922766; 787703
GH13+GH133 (1): 831668
GH15 (1): 1038791
GH15+CBM20 (4): 873870; 770656; 791822; 760349
GH16 (67): 915481; 921491; 787814; 1053379; 1048035; 916945; 718166; 803919; 911805; 934174; 935701; 916582; 732897; 912760; 934957; 760856; 748468; 950696; 948717; 911415; 1049424; 922112; 1055382; 1054474; 833550; 841100; 1047049; 898349; 964513; 1028375; 960539; 107960; 980175; 860253; 938806; 1043939; 838724; 904057; 894729; 829737; 751544; 1028377; 842999; 912761; 724370; 754600; 811367; 833387; 1052185; 964494; 714064; 853206; 834598; 914618; 1053733; 753308; 918256; 1047020; 940841; 819668; 901001; 838725; 832679; 1045066; 1047022; 1049435; 969426
GH17 (5): 906463; 907583; 789633; 861790; 718901
GH18 (33): 918745; 603953; 933668; 733854; 771356; 1037567; 787115; 872885; 1046442; 885255; 653953; 1052953; 1046163; 1051454; 689209; 968474; 416648; 1038300; 683607; 1049846; 1047378; 875095; 1048675; 772087; 941204; 1051604; 915840; 852013; 769046; 916277; 833813; 417174; 777450
GH18+CBM5 (4): 965332; 833847; 1000967; 1040214
GH18+CBM5+CBM5 (2): 848632; 848631
GH20 (3): 744208; 961358; 797178
GH23 (1): 942822
GH25 (4): 840159; 1043710; 810594; 1040505
GH27 (8): 206613; 847222; 827551; 730511; 1048695; 1051925; 730454; 920004
GH28 (24): 845111; 736780; 922760; 976721; 989073; 969773; 964176; 1051336; 808850; 493182; 1037984; 1003808; 920896; 1051966; 770028; 805339; 920053; 759022; 899736; 961385; 959410; 800508; 884667; 1050049
GH29 (3): 783102; 817244; 940393
GH30 (9): 914526; 920914; 760721; 780535; 957838; 1047391; 780530; 934504; 909403
GH31 (17): 952140; 1055750; 1037145; 1039132; 728040; 813844; 952139; 963490; 713454; 947174; 965637; 1049231; 918268; 927205; 963480; 947141; 1048686
GH32 (5): 1039743; 1055283; 884417; 947944; 762723
GH35 (3): 751303; 833728; 858654
GH37 (1): 723833
GH38 (1): 916116
GH39 (1): 886503
GH43 (12): 911222; 725061; 892329; 874843; 914544; 1045406; 666609; 186074; 907892; 767286; 980274; 874839
GH43+CBM35 (3): 835980; 796766; 798649
GH44+CBM1 (2): 924797; 378277
GH45 (4): 570745; 842245; 971501; 806911
GH46 (1): 1036951
GH47 (6): 871771; 872932; 112885; 935271; 916246; 788733
GH51 (9): 654690; 970738; 817740; 1056209; 817737; 942562; 1049447; 835184; 771500
GH53 (1): 854763
GH54 (3): 864236; 837993; 880625
GH55 (28): 1053833; 1017302; 839456; 1016953; 922923; 1036692; 978812; 933747; 935595; 917657; 966851; 916368; 890517; 885661; 933185; 1039539; 927552; 1037986; 776949; 843762; 800496; 771103; 1053801; 925041; 832094; 1037983; 762293; 876972
GH63 (1): 826509
GH65+CBMnc (1): 813372
GH71 (16): 979096; 890315; 828589; 727293; 1036731; 1045742; 815956; 966678; 851430; 926939; 892312; 919343; 871007; 871008; 946715; 852415
GH71+CBM20 (1): 963883
GH72+CBM43 (1): 945215
GH74+CBM1 (1): 916543
GH75 (5): 742316; 891925; 866303; 895819; 912515
GH76 (5): 1040751; 1040727; 1040765; 933707; 854780
GH78 (6): 899198; 676387; 918087; 874642; 721397; 811114
GH79 (18): 878761; 919633; 314191; 836993; 1037459; 870814; 817765; 914593; 924693; 797938; 928163; 1037460; 811255; 910261; 787934; 889365; 854612; 773688
GH81+CBM92 (3): 1050470; 1042446; 1050471
GH85 (1): 1045689
GH88 (1): 858108
GH92 (16): 834069; 953117; 905522; 953116; 490113; 814430; 909119; 834053; 892283; 794380; 831739; 969535; 748607; 863865; 1047457; 949129
GH93 (3): 954740; 769881; 1044999
GH95 (1): 791871
GH105 (1): 867754
GH114 (1): 251713
GH115 (3): 905288; 964450; 839871
GH125 (1): 918773
GH128 (12): 1035453; 947623; 923267; 1050453; 836640; 961866; 830525; 843448; 1050455; 799354; 929737; 821944
GH131+CBM1 (1): 945037
GH154 (1): 1042957
GH195 (1): 815013
GHnc (9): 1049918; 865964; 1049916; 1048804; 936800; 746103; 960844; 896991; 920474
GT1 (6): 752745; 788979; 1036095; 798375; 971669; 748025
GT2 (19): 1043646; 872939; 734082; 894176; 925169; 823969; 919565; 917149; 963514; 805858; 1042226; 846396; 722263; 1041231; 742367; 760423; 821237; 765747; 743068
GT3 (1): 872289
GT4 (5): 864946; 797237; 919774; 947742; 921552
GT8 (6): 954472; 912995; 958960; 883400; 1038673; 776499
GT15 (7): 1018976; 799573; 857734; 813817; 923657; 828847; 855762
GT20 (3): 797145; 912117; 576057
GT21 (1): 814042
GT22 (4): 830577; 1044743; 855834; 919671
GT24 (1): 956535
GT31 (1): 849880
GT32 (1): 916284
GT33 (3): 750569; 811539; 917168
GT35 (5): 1054296; 963321; 948427; 948407; 678783
GT39 (3): 808259; 938291; 792134
GT41 (2): 730943; 960299
GT48 (6): 1050402; 908432; 1055748; 921421; 1055755; 860756
GT49 (1): 786959
GT50 (1): 754676
GT57 (3): 1053161; 720725; 836687
GT58 (1): 821477
GT59 (1): 921992
GT66 (1): 1046732
GT69 (4): 900886; 962045; 910794; 300793
GT76 (2): 1035389; 923857
GT90 (6): 723462; 913115; 962774; 742523; 804313; 803575
GTnc (4): 701423; 917352; 774123; 938406
PL8 (5): 814188; 904091; 1037749; 806480; 945319
PL14 (5): 834252; 722319; 936140; 1049180; 915826
PL35 (3): 843895; 831219; 929211
PL38 (9): 865328; 795091; 1047905; 832437; 895511; 846823; 749555; 974628; 1055329
CE1 (3): 811104; 724545; 1036211
CE1+CBM1 (3): 920455; 935165; 1036209
CE4 (21): 1045156; 745260; 858597; 830077; 1046939; 863429; 880401; 759289; 968987; 864523; 729439; 862898; 855523; 1046934; 841410; 921121; 874318; 812000; 958711; 608732; 848275
CE5 (1): 739665
CE8 (4): 1040019; 832058; 749076; 832726
CE9 (1): 1040149
CE12 (3): 760796; 964468; 908294
CE16 (4): 955208; 875928; 815864; 928012
CEnc (7): 838943; 930643; 919122; 801658; 917861; 919562; 788230
AA1 (37): 1053090; 1049156; 828535; 931958; 289045; 830842; 828527; 832067; 1039133; 1054119; 921080; 962000; 957404; 1035901; 921455; 880165; 994982; 922077; 873045; 910643; 900071; 667279; 728036; 751442; 866117; 923056; 816503; 920734; 906716; 1053671; 953391; 856398; 804181; 931951; 894066; 1048644; 808676
AA2 (1): 942535
AA3 (36): 867829; 537523; 743383; 767045; 928767; 846791; 921585; 1041054; 871017; 827533; 807497; 788246; 877808; 805022; 926926; 931399; 864107; 854985; 744817; 724098; 1039929; 1051496; 827519; 1053134; 738594; 1037141; 772454; 523923; 927918; 928933; 926340; 772020; 742189; 853089; 799954; 922847
AA5 (17): 1054896; 1047472; 756403; 1047473; 873850; 860925; 796799; 827694; 1047470; 829103; 1045280; 923591; 975693; 699287; 932614; 934588; 865853
AA6 (5): 855319; 918294; 855350; 875968; 871342
AA7 (1): 832695
AA8 (2): 914118; 948273
AA8+AA3 (3): 818085; 1051990; 1039750
AA9 (12): 772133; 800974; 876187; 1040659; 782434; 844261; 815990; 1035516; 1051196; 1051974; 783943; 723383
AA9+CBM1 (2): 822556; 174098
AA14 (3): 785603; 951761; 796681
CBM1 (2): 1052332; 835818
CBM1+CBM1+GH5 (1): 1053206
CBM1+CE16 (2): 778353; 804353
CBM1+GH10 (1): 829523
CBM1+GH45 (4): 956663; 1046480; 1045224; 1054536
CBM1+GH5 (6): 833029; 931480; 42918; 1043980; 825335; 1048204
CBM1+GH6 (1): 746398
CBM12 (1): 942402
CBM13 (13): 936752; 757044; 860808; 918930; 798630; 785272; 725396; 1047008; 1042537; 1052013; 1050917; 1047012; 857750
CBM18+GH16 (2): 718236; 1035750
CBM21 (4): 866062; 885082; 963252; 877747
CBM48 (1): 902274
CBM48+GH13 (2): 1052796; 789946
CBM50 (2): 1035479; 816291
CBM50+CBM50 (5): 535594; 813592; 839619; 818077; 967495
CBMnc (1): 1035969